Folate biosynthesis - Mycolicibacterium thermoresistibile
KEGG pathway mthn00790
Organism: Mycolicibacterium thermoresistibile (Prokaryotes > Bacteria > Actinomycetota > Mycolicibacterium)
The steps and any description are KEGG's general ones. This genome's genes are matched to them by orthology.
Class: Metabolism > Metabolism of cofactors and vitamins

## Tetrahydrofolate biosynthesis, GTP => THF (module M00126, partly present)
Step 1: GTP => Formamidopyrimidine nucleoside triphosphate. GTP + H2O <=> Formamidopyrimidine nucleoside triphosphate (R00428, EC 3.5.4.16). Catalysed by GTP cyclohydrolase IA: folE (4412656_04143).
Step 2: Formamidopyrimidine nucleoside triphosphate => 2,5-Diaminopyrimidine nucleoside triphosphate. Formamidopyrimidine nucleoside triphosphate + H2O <=> 2,5-Diaminopyrimidine nucleoside triphosphate + Formate (R05046, EC 3.5.4.16). Catalysed by GTP cyclohydrolase IA: folE.
Step 3: 2,5-Diaminopyrimidine nucleoside triphosphate <=> 2,5-Diamino-6-(5'-triphosphoryl-3',4'-trihydroxy-2'-oxopentyl)-amino-4-oxopyrimidine (R05048, EC 3.5.4.16). Catalysed by GTP cyclohydrolase IA: folE.
Step 4: 2,5-Diamino-6-(5'-triphosphoryl-3',4'-trihydroxy-2'-oxopentyl)-amino-4-oxopyrimidine => 7,8-Dihydroneopterin 3'-triphosphate. 7,8-Dihydroneopterin 3'-triphosphate + H2O <=> 2,5-Diamino-6-(5'-triphosphoryl-3',4'-trihydroxy-2'-oxopentyl)-amino-4-oxopyrimidine (R04639, EC 3.5.4.16). Catalysed by GTP cyclohydrolase IA: folE.
Step 5: 7,8-Dihydroneopterin 3'-triphosphate => Dihydroneopterin phosphate. Reaction R04638. No gene is listed for this step.
Step 6: Dihydroneopterin phosphate => 7,8-Dihydroneopterin. Reaction R04621. No gene is listed for this step.
Step 7: 7,8-Dihydroneopterin => 6-(Hydroxymethyl)-7,8-dihydropterin. 7,8-Dihydroneopterin <=> Glycolaldehyde + 6-(Hydroxymethyl)-7,8-dihydropterin (R03504, EC 4.1.2.25). Catalysed by 7,8-dihydroneopterin aldolase/epimerase/oxygenase: folB (4412656_04141).
Step 8: 6-(Hydroxymethyl)-7,8-dihydropterin => 6-Hydroxymethyl-7,8-dihydropterin diphosphate. ATP + 6-(Hydroxymethyl)-7,8-dihydropterin <=> AMP + 6-Hydroxymethyl-7,8-dihydropterin diphosphate (R03503, EC 2.7.6.3). Catalysed by 2-amino-4-hydroxy-6-hydroxymethyldihydropteridine diphosphokinase: sulD (4412656_04140).
Step 9: From the product of step 7: 6-(Hydroxymethyl)-7,8-dihydropterin => Dihydropteroate. 6-(Hydroxymethyl)-7,8-dihydropterin + 4-Aminobenzoate <=> Dihydropteroate + H2O (R03066, EC 2.5.1.15). Catalysed by dihydropteroate synthase: folP1 (4412656_04142).
Step 10: From the product of step 8: 6-Hydroxymethyl-7,8-dihydropterin diphosphate => Dihydropteroate. 6-Hydroxymethyl-7,8-dihydropterin diphosphate + 4-Aminobenzoate <=> Diphosphate + Dihydropteroate (R03067, EC 2.5.1.15). Catalysed by dihydropteroate synthase: folP1.
Step 11: Dihydropteroate => Dihydrofolate. ATP + Dihydropteroate + L-Glutamate <=> ADP + Orthophosphate + Dihydrofolate (R02237, EC 6.3.2.12, 6.3.2.17). Catalysed by dihydrofolate synthase / folylpolyglutamate synthase: fgs (4412656_02862).
Step 12: Dihydrofolate <=> Tetrahydrofolate. Tetrahydrofolate + NAD+ <=> Dihydrofolate + NADH + H+ (R00936, EC 1.5.1.3). Catalysed by dihydrofolate reductase: folA (4412656_01725). Alternatively: Tetrahydrofolate + NADP+ <=> Dihydrofolate + NADPH + H+ (R00939, EC 1.5.1.3). Catalysed by dihydrofolate reductase: folA.

## Molybdenum cofactor biosynthesis, GTP => molybdenum cofactor (module M00880, partly present)
Step 1: GTP => (8S)-3',8-Cyclo-7,8-dihydroguanosine 5'-triphosphate. GTP + S-Adenosyl-L-methionine + Reduced acceptor <=> (8S)-3',8-Cyclo-7,8-dihydroguanosine 5'-triphosphate + 5'-Deoxyadenosine + L-Methionine + Acceptor (R09394, EC 4.1.99.22). Catalysed by GTP 3',8-cyclase: moaA_2 (4412656_03878).
Step 2: (8S)-3',8-Cyclo-7,8-dihydroguanosine 5'-triphosphate => Precursor Z. (8S)-3',8-Cyclo-7,8-dihydroguanosine 5'-triphosphate + H2O <=> Precursor Z + Diphosphate (R11372, EC 4.6.1.17). Catalysed by cyclic pyranopterin monophosphate synthase: moaC (4412656_03884).
Step 3: Precursor Z => Molybdopterin. Precursor Z + 2 Thiocarboxy-[sulfur-carrier protein] <=> Molybdopterin + 2 Sulfur-carrier protein (R09395, EC 2.8.1.12). Catalysed by molybdopterin synthase catalytic subunit: moaE2 (4412656_03882).
Step 4: Molybdopterin => Adenylated molybdopterin. Reaction R09726. No gene is listed for this step.
Step 5: Adenylated molybdopterin => Molybdoenzyme molybdenum cofactor. Adenylated molybdopterin + Molybdate <=> Molybdoenzyme molybdenum cofactor + AMP + H2O (R09735, EC 2.10.1.1). Catalysed by molybdopterin molybdotransferase: moeA_1 (4412656_00529), moeA_2 (4412656_03677).

## Further reactions
GTP => 2,5-Diamino-6-(5-phospho-D-ribosylamino)pyrimidin-4(3H)-one. GTP + 4 H2O <=> Formate + 2,5-Diamino-6-(5-phospho-D-ribosylamino)pyrimidin-4(3H)-one + 2 Orthophosphate (R00425, EC 3.5.4.25). Catalysed by 3,4-dihydroxy 2-butanone 4-phosphate synthase / GTP cyclohydrolase II: ribBA_2 (4412656_02558), ribA (4412656_02909).
7,8-Dihydroneopterin => 7,8-Dihydroxanthopterin. 7,8-Dihydroneopterin + Oxygen <=> 7,8-Dihydroxanthopterin + Formate + Glycolaldehyde (R11037, EC 1.13.11.81). Catalysed by 7,8-dihydroneopterin aldolase/epimerase/oxygenase: folB.
7,8-Dihydroneopterin <=> 7,8-Dihydromonapterin (R11073, EC 5.1.99.8). Catalysed by 7,8-dihydroneopterin aldolase/epimerase/oxygenase: folB.
Dihydrofolate <=> Folate. Dihydrofolate + NAD+ <=> Folate + NADH + H+ (R02235, EC 1.5.1.3). Catalysed by dihydrofolate reductase: folA.
Folate => Tetrahydrofolate. Tetrahydrofolate + 2 NAD+ <=> Folate + 2 NADH + 2 H+ (R00937, EC 1.5.1.3). Catalysed by dihydrofolate reductase: folA.
Tetrahydrofolate <=> THF-L-glutamate. ATP + Tetrahydrofolate + L-Glutamate <=> ADP + Orthophosphate + THF-L-glutamate (R00942, EC 6.3.2.17). Catalysed by dihydrofolate synthase / folylpolyglutamate synthase: fgs.
Folate => Tetrahydrofolate. Tetrahydrofolate + 2 NADP+ <=> Folate + 2 NADPH + 2 H+ (R00940, EC 1.5.1.3). Catalysed by dihydrofolate reductase: folA.
Dihydrofolate <=> Folate. Dihydrofolate + NADP+ <=> Folate + NADPH + H+ (R02236, EC 1.5.1.3). Catalysed by dihydrofolate reductase: folA.
4a-Hydroxytetrahydrobiopterin => Dihydrobiopterin. 4a-Hydroxytetrahydrobiopterin <=> Dihydrobiopterin + H2O (R04734, EC 4.2.1.96). Catalysed by 4a-hydroxytetrahydrobiopterin dehydratase: phhB (4412656_03439).
7,8-Dihydrobiopterin => Tetrahydrobiopterin. Tetrahydrobiopterin + NADP+ <=> 7,8-Dihydrobiopterin + NADPH + H+ (R11765, EC 1.5.1.3). Catalysed by dihydrofolate reductase: folA.
Molybdoenzyme molybdenum cofactor => Guanylyl molybdenum cofactor. Molybdoenzyme molybdenum cofactor + GTP <=> Guanylyl molybdenum cofactor + Diphosphate (R11581, EC 2.7.7.77). Catalysed by molybdenum cofactor guanylyltransferase: mobA (4412656_02868).
Chorismate => 4-Amino-4-deoxychorismate. Chorismate + L-Glutamine <=> 4-Amino-4-deoxychorismate + L-Glutamate (R01716, EC 2.6.1.85). Catalysed by para-aminobenzoate synthetase component II: trpG (4412656_00017), 4412656_02535; para-aminobenzoate synthetase component I: pabB (4412656_03659).
4-Amino-4-deoxychorismate => 4-Aminobenzoate. 4-Amino-4-deoxychorismate <=> 4-Aminobenzoate + Pyruvate (R05553, EC 4.1.3.38). Catalysed by 4-amino-4-deoxychorismate lyase: 4412656_03937.
THF-polyglutamate <=> THF-polyglutamate. ATP + THF-polyglutamate(n) + L-Glutamate <=> ADP + Orthophosphate + THF-polyglutamate(n+1) (R04241, EC 6.3.2.17). Catalysed by dihydrofolate synthase / folylpolyglutamate synthase: fgs.
